UMP biosynthesis via de novo pathway in Paenibacillus sacheonensis

Class: Pyrimidine metabolism. Proteins placed by automatic annotation (unreviewed entries).

Sub-pathway: (S)-dihydroorotate from bicarbonate
Step 1 of 3: carbamoyl-phosphate synthase (glutamine-hydrolyzing) (EC 6.3.5.5); glutaminase (EC 3.5.1.2). Genes: carA (GT003_24670, A0A7X4YTC1)
  hydrogencarbonate + L-glutamine + 2 ATP + H2O = carbamoyl phosphate + L-glutamate + 2 ADP + phosphate + 2 H(+) [RHEA:18633]
  L-glutamine + H2O = L-glutamate + NH4(+) [RHEA:15889]
Step 1 of 3: carbamoyl-phosphate synthase (glutamine-hydrolyzing) (EC 6.3.5.5); carbamoyl-phosphate synthase (ammonia) (EC 6.3.4.16). Genes: carB (GT003_24665, A0A7X4YV54)
  hydrogencarbonate + L-glutamine + 2 ATP + H2O = carbamoyl phosphate + L-glutamate + 2 ADP + phosphate + 2 H(+) [RHEA:18633]
  hydrogencarbonate + NH4(+) + 2 ATP = carbamoyl phosphate + 2 ADP + phosphate + 2 H(+) [RHEA:18029]
Step 2 of 3: aspartate carbamoyltransferase (EC 2.1.3.2). Genes: pyrB (GT003_12600, A0A7X4YP04), pyrB (GT003_24680, A0A7X4YV78)
  carbamoyl phosphate + L-aspartate = N-carbamoyl-L-aspartate + phosphate + H(+) [RHEA:20013]
Step 3 of 3: dihydroorotase (EC 3.5.2.3). Genes: pyrC (GT003_24675, A0A7X4YTC0)
  (S)-dihydroorotate + H2O = N-carbamoyl-L-aspartate + H(+) [RHEA:24296]

Sub-pathway: orotate from (S)-dihydroorotate (quinone route)
Step 1 of 1: dihydroorotate dehydrogenase (quinone) (EC 1.3.5.2); dihydroorotate dehydrogenase (NAD(+)) (EC 1.3.1.14). Genes: pyrD (GT003_02950, A0A7X4YKG1)
  (S)-dihydroorotate + a quinone = orotate + a quinol [RHEA:30187]
  (S)-dihydroorotate + NAD(+) = orotate + NADH + H(+) [RHEA:13513]

Sub-pathway: UMP from orotate
Step 1 of 2: orotate phosphoribosyltransferase (EC 2.4.2.10). Genes: pyrE (GT003_14765, A0A7X4YRK2), pyrE (GT003_24655, A0A7X5C4B2)
  orotidine 5'-phosphate + diphosphate = orotate + 5-phospho-alpha-D-ribose 1-diphosphate [RHEA:10380]
Step 2 of 2: orotidine-5'-phosphate decarboxylase (EC 4.1.1.23). Genes: pyrF (GT003_24660, A0A7X4YTC3)
  orotidine 5'-phosphate + H(+) = UMP + CO2 [RHEA:11596]
